Path2Models BMID000000141621: Taurine and hypotaurine metabolism
Organism: Pyrobaculum arsenaticum (strain DSM 13514 / JCM 11321)
2 reactions and 6 genes.
The model assigns no subsystems; reactions are grouped by the KEGG pathway of their KEGG reaction, so a group may be only a fragment of its pathway. Arrows are two-way because the pipeline did not curate directions.

1. L-glutamate:NAD+ oxidoreductase (deaminating) (MNXR32818_i), EC 1.4.1.2, 1.4.1.3, 1.4.1.4
   H2O + NAD(+) + L-glutamate ⇌ H(+) + NADH(2-) + NH4(+) + 2-oxoglutarate  (intracellular)
   Genes: PARS_RS09450 [Pars_1871] or PARS_RS10465 [Pars_2065] or PARS_RS06890 [Pars_1365] or PARS_RS09635 [Pars_1904] or PARS_RS10340 [Pars_2040]

2. L-Alanine:NAD+ oxidoreductase (deaminating) (MNXR621_i), EC 1.4.1.1
   H2O + L-alanine zwitterion + NAD(+) ⇌ H(+) + NADH(2-) + NH4(+) + pyruvate  (intracellular)
   Genes: PARS_RS09445 [Pars_1870]

Genes: PARS_RS09450, PARS_RS10465, PARS_RS06890, PARS_RS09635, PARS_RS10340, PARS_RS09445